Pathway: Taurine and hypotaurine metabolism - Caldicellulosiruptor changbaiensis
KEGG pathway ccha00430
Organism: Caldicellulosiruptor changbaiensis (Prokaryotes > Bacteria > other Bacillota > Caldicellulosiruptor)
Genes are placed on KEGG's reference pathway by orthology. The organism may not use every step.
Class: Metabolism > Metabolism of other amino acids

Phosphate acetyltransferase-acetate kinase pathway, acetyl-CoA => acetate (module M00579, complete in this genome)
1. Acetyl-CoA <=> Acetyl phosphate. Acetyl-CoA + Orthophosphate <=> CoA + Acetyl phosphate (R00230, EC 2.3.1.8). Catalysed by phosphate acetyltransferase: ELD05_05945.
2. Acetyl phosphate <=> Acetate. ATP + Acetate <=> ADP + Acetyl phosphate (R00315, EC 2.7.2.1). Catalysed by acetate kinase: ELD05_05950.

Further reactions
* L-Alanine <=> Pyruvate. L-Alanine + NAD+ + H2O <=> Pyruvate + Ammonia + NADH + H+ (R00396, EC 1.4.1.1). Catalysed by alanine dehydrogenase: ald (ELD05_12210).

Modules complete in this genome
* Phosphate acetyltransferase-acetate kinase pathway, acetyl-CoA => acetate (M00579)
